# Protein biosynthesis > ribosome biogenesis > large ribosomal subunit (LSU)

Organism: Avicennia marina
Source: MapMan bin assignment (PLAZA 5.0)

Protein biosynthesis > ribosome biogenesis > large ribosomal subunit (LSU) > LSU proteome (144):
MSTRG.10235, MSTRG.10275, MSTRG.10294, MSTRG.10433, MSTRG.10585, MSTRG.10852, MSTRG.11006, MSTRG.11066, MSTRG.11339, MSTRG.1140, MSTRG.11487, MSTRG.11737, MSTRG.12363, MSTRG.12520, MSTRG.12525, MSTRG.12606, MSTRG.12609, MSTRG.12610, MSTRG.12736, MSTRG.12758, MSTRG.12945, MSTRG.13063, MSTRG.13312, MSTRG.13421, MSTRG.14004,
MSTRG.14401, MSTRG.14540, MSTRG.14747, MSTRG.14770, MSTRG.15, MSTRG.15084, MSTRG.15176, MSTRG.15354, MSTRG.1567, MSTRG.15736, MSTRG.16110, MSTRG.16232, MSTRG.16543, MSTRG.17052, MSTRG.17396, MSTRG.17405, MSTRG.17501, MSTRG.17522, MSTRG.17707, MSTRG.17715, MSTRG.17951, MSTRG.17979, MSTRG.18134, MSTRG.18141, MSTRG.18146,
MSTRG.183, MSTRG.18333, MSTRG.18348, MSTRG.18527, MSTRG.18532, MSTRG.18602, MSTRG.18659, MSTRG.18742, MSTRG.18815, MSTRG.19036, MSTRG.19111, MSTRG.19132, MSTRG.19157, MSTRG.19362, MSTRG.19386, MSTRG.19920, MSTRG.20410, MSTRG.20600, MSTRG.20667, MSTRG.20991, MSTRG.21043, MSTRG.21177, MSTRG.21274, MSTRG.21466, MSTRG.21478,
MSTRG.21642, MSTRG.21653, MSTRG.22012, MSTRG.22042, MSTRG.22072, MSTRG.221, MSTRG.22131, MSTRG.22469, MSTRG.22607, MSTRG.22788, MSTRG.22956, MSTRG.22958, MSTRG.23161, MSTRG.23327, MSTRG.2345, MSTRG.23674, MSTRG.24, MSTRG.2409, MSTRG.24106, MSTRG.25280, MSTRG.2546, MSTRG.25483, MSTRG.25878, MSTRG.26230, MSTRG.26532,
MSTRG.26731, MSTRG.26751, MSTRG.26794, MSTRG.26942, MSTRG.26974, MSTRG.26982, MSTRG.26995, MSTRG.27340, MSTRG.27835, MSTRG.27862, MSTRG.28137, MSTRG.2820, MSTRG.28222, MSTRG.3062, MSTRG.32, MSTRG.3253, MSTRG.3798, MSTRG.4221, MSTRG.4239, MSTRG.4760, MSTRG.4856, MSTRG.5011, MSTRG.5113, MSTRG.515, MSTRG.5245,
MSTRG.5604, MSTRG.569, MSTRG.5714, MSTRG.5744, MSTRG.5935, MSTRG.6199, MSTRG.6782, MSTRG.6880, MSTRG.697, MSTRG.7479, MSTRG.7802, MSTRG.7926, MSTRG.7994, MSTRG.83, MSTRG.8464, MSTRG.8549, MSTRG.8621, MSTRG.8832, MSTRG.9815

Protein biosynthesis > ribosome biogenesis > large ribosomal subunit (LSU) > LSU processome (43):
MSTRG.10400 MSTRG.10894 MSTRG.10966 MSTRG.12622 MSTRG.1382 MSTRG.14093 MSTRG.14095 MSTRG.14497 MSTRG.15219 MSTRG.16533 MSTRG.17510 MSTRG.17675 MSTRG.18152 MSTRG.18162 MSTRG.18384 MSTRG.18993 MSTRG.19181 MSTRG.19230 MSTRG.20029 MSTRG.21416 MSTRG.22527 MSTRG.22910 MSTRG.25068 MSTRG.25083 MSTRG.25633
MSTRG.25776 MSTRG.2635 MSTRG.2687 MSTRG.27 MSTRG.27469 MSTRG.3354 MSTRG.412 MSTRG.5049 MSTRG.5116 MSTRG.5411 MSTRG.5563 MSTRG.5717 MSTRG.5764 MSTRG.5807 MSTRG.7071 MSTRG.7874 MSTRG.8548 MSTRG.9234

Identifier: 17.1.2
Parent bin: Protein biosynthesis > ribosome biogenesis
Child terms with annotated genes: Protein biosynthesis > ribosome biogenesis > large ribosomal subunit (LSU) > LSU proteome (144); Protein biosynthesis > ribosome biogenesis > large ribosomal subunit (LSU) > LSU processome (43)
